D-xylose degradation in Botrytis fragariae

Class: Carbohydrate metabolism. Proteins placed by automatic annotation (unreviewed entries).

Other members. Genes: Bfra_011968 (A0A8H6AKH3)
